Protein lipoylation via endogenous pathway in Laetiporus sulphureus 93-53

Class: Protein modification. Proteins placed by automatic annotation (unreviewed entries).

Sub-pathway: protein N(6)-(lipoyl)lysine from octanoyl-[acyl-carrier-protein]
Step 2 of 2: lipoyl synthase (EC 2.8.1.8). Genes: LAESUDRAFT_699684 (A0A165EDQ0)
  [[Fe-S] cluster scaffold protein carrying a second [4Fe-4S](2+) cluster] + N(6)-octanoyl-L-lysyl-[protein] + 2 oxidized [2Fe-2S]-[ferredoxin] + 2 S-adenosyl-L-methionine + 4 H(+) = [[Fe-S] cluster scaffold protein] + N(6)-[(R)-dihydrolipoyl]-L-lysyl-[protein] + 4 Fe(3+) + 2 hydrogen sulfide + 2 5'-deoxyadenosine + 2 L-methionine + 2 reduced [2Fe-2S]-[ferredoxin] [RHEA:16585]

Not placed at a step:
Other members. Genes: LAESUDRAFT_185654 (A0A165E4S4)
